L-threonine biosynthesis in Paracoccus laeviglucosivorans

Class: Amino-acid biosynthesis. Proteins placed by automatic annotation (unreviewed entries).

Sub-pathway: L-threonine from L-aspartate
Step 1 of 5: aspartate kinase (EC 2.7.2.4). Genes: SAMN06265221_101145 (A0A521AI35)
  L-aspartate + ATP = 4-phospho-L-aspartate + ADP [RHEA:23776]
Step 2 of 5: aspartate-semialdehyde dehydrogenase (EC 1.2.1.11). Genes: asd (SAMN06265221_108103, A0A521DM54)
  L-aspartate 4-semialdehyde + phosphate + NADP(+) = 4-phospho-L-aspartate + NADPH + H(+) [RHEA:24284]

Not placed at a step:
Other members. Genes: SAMN06265221_10472 (A0A521C8B7)
